A KEGG organism pathway
Organism: Emys orbicularis (European pond turtle) (Eukaryotes > Animals > Reptiles > Testudines)
Projected from a reference pathway through KEGG orthologs, so not all of it need apply to this organism.
Only part of this genome's gene assignments is listed here.

Reaction sequence 1
1. Lactosylceramide => Lc3Cer. UDP-N-acetyl-D-glucosamine + Lactosylceramide <=> UDP + Lc3Cer (R05971, EC 2.4.1.206). Catalysed by beta-1,3-N-acetylglucosaminyltransferase 5: B3GNT5 (135884169).
2. Lc3Cer => Lc4Cer. UDP-D-galactose + Lc3Cer <=> UDP + Lc4Cer (R06006, EC 2.4.1.86). Catalysed by beta-1,3-galactosyltransferase 1: B3GALT1 (135885857); beta-1,3-galactosyltransferase 2: 135882868.

Further reactions
  Lc3Cer => Paragloboside. UDP-D-galactose + Lc3Cer <=> UDP + Paragloboside (R05977, EC 2.4.1.-). Catalysed by beta-1,4-galactosyltransferase 1: B4GALT1 (135879995); beta-1,4-galactosyltransferase 2: B4GALT2 (135882452).
  Lc4Cer => 3'-isoLM1. CMP-N-acetylneuraminate + Lc4Cer <=> CMP + 3'-isoLM1 (R06153, EC 2.4.3.6). Catalysed by N-acetyllactosaminide alpha-2,3-sialyltransferase (sialyltransferase 6): ST3GAL3 (135882270).
  Paragloboside => nLc5Cer. UDP-N-acetyl-D-glucosamine + Paragloboside <=> UDP + nLc5Cer (R05975, EC 2.4.1.149). Catalysed by N-acetyllactosaminide beta-1,3-N-acetylglucosaminyltransferase: B3GNT2 (135876059).
  nLc5Cer => nLc6Cer. UDP-D-galactose + nLc5Cer <=> UDP + nLc6Cer (R06033, EC 2.4.1.-). Catalysed by beta-1,4-galactosyltransferase 1: B4GALT1.
  nLc6Cer => nLc7Cer. UDP-N-acetyl-D-glucosamine + nLc6Cer <=> UDP + nLc7Cer (R05974, EC 2.4.1.149). Catalysed by N-acetyllactosaminide beta-1,3-N-acetylglucosaminyltransferase: B3GNT2.
  VI2Fuc-nLc6 => (Gal)3 (Glc)1 (GlcNAc)2 (LFuc)2 (Cer)1. GDP-L-fucose + VI2Fuc-nLc6 <=> GDP + G00081 (R06076, EC 2.4.1.152). Catalysed by 4-galactosyl-N-acetylglucosaminide 3-alpha-L-fucosyltransferase: FUT9 (135876558).
  (Gal)3 (Glc)1 (GlcNAc)2 (LFuc)2 (Cer)1 => Trifucosyl Lewis y. GDP-L-fucose + G00081 <=> GDP + Trifucosyl Lewis y (R06227, EC 2.4.1.152). Catalysed by 4-galactosyl-N-acetylglucosaminide 3-alpha-L-fucosyltransferase: FUT9.
  nLc6Cer => V3Fuc-nLc6Cer. GDP-L-fucose + nLc6Cer <=> GDP + V3Fuc-nLc6Cer (R06038, EC 2.4.1.152). Catalysed by 4-galactosyl-N-acetylglucosaminide 3-alpha-L-fucosyltransferase: FUT9.
  V3Fuc-nLc6Cer => V3Fuc,III3Fuc-nLc6Cer. GDP-L-fucose + V3Fuc-nLc6Cer <=> GDP + V3Fuc,III3Fuc-nLc6Cer (R06221, EC 2.4.1.152). Catalysed by 4-galactosyl-N-acetylglucosaminide 3-alpha-L-fucosyltransferase: FUT9.
  nLc6Cer => III3Fuc-nLc6Cer. GDP-L-fucose + nLc6Cer <=> GDP + III3Fuc-nLc6Cer (R06230, EC 2.4.1.152). Catalysed by 4-galactosyl-N-acetylglucosaminide 3-alpha-L-fucosyltransferase: FUT9.
  IV2Fuc-nLc4Cer => III3,IV2Fuc-nLc4Cer. GDP-L-fucose + IV2Fuc-nLc4Cer <=> GDP + III3,IV2Fuc-nLc4Cer (R06095, EC 2.4.1.152). Catalysed by 4-galactosyl-N-acetylglucosaminide 3-alpha-L-fucosyltransferase: FUT9.
  Paragloboside => III3Fuc-nLc4Cer. GDP-L-fucose + Paragloboside <=> GDP + III3Fuc-nLc4Cer (R06025, EC 2.4.1.152). Catalysed by 4-galactosyl-N-acetylglucosaminide 3-alpha-L-fucosyltransferase: FUT9.
  Sialyl-3-paragloboside => 3',8'-LD1. CMP-N-acetylneuraminate + Sialyl-3-paragloboside <=> CMP + 3',8'-LD1 (R06032, EC 2.4.3.8). Catalysed by alpha-N-acetylneuraminate alpha-2,8-sialyltransferase (sialyltransferase 8A): ST8SIA1 (135895330).
  Paragloboside => IV4Gala-nLc4-Cer. UDP-D-galactose + Paragloboside <=> UDP + IV4Gala-nLc4-Cer (R11375, EC 2.4.1.228). Catalysed by lactosylceramide 4-alpha-galactosyltransferase: A4GALT (135895450).
  nLc8Cer => (Gal)4 (Glc)1 (GlcNAc)3 (LFuc)1 (Cer)1. GDP-L-fucose + nLc8Cer <=> GDP + G00084 (R06039, EC 2.4.1.152). Catalysed by 4-galactosyl-N-acetylglucosaminide 3-alpha-L-fucosyltransferase: FUT9.
  (Gal)4 (Glc)1 (GlcNAc)3 (LFuc)1 (Cer)1 => (Gal)4 (Glc)1 (GlcNAc)3 (LFuc)2 (Cer)1. GDP-L-fucose + G00084 <=> GDP + G00085 (R06222, EC 2.4.1.152). Catalysed by 4-galactosyl-N-acetylglucosaminide 3-alpha-L-fucosyltransferase: FUT9.
  (Gal)4 (Glc)1 (GlcNAc)3 (LFuc)2 (Cer)1 => (Gal)4 (Glc)1 (GlcNAc)3 (LFuc)3 (Cer)1. GDP-L-fucose + G00085 <=> GDP + G00086 (R06224, EC 2.4.1.152). Catalysed by 4-galactosyl-N-acetylglucosaminide 3-alpha-L-fucosyltransferase: FUT9.

This pathway is Glycosphingolipid biosynthesis - lacto and neolacto series - Emys orbicularis (European pond turtle).
KEGG pathway eob00601
Class: Metabolism > Glycan biosynthesis and metabolism

Modules complete in this genome
  Glycosphingolipid biosynthesis, lacto-series, LacCer => Lc4Cer (M00070)
  Glycosphingolipid biosynthesis, neolacto-series, LacCer => nLc4Cer (M00071)
